A KEGG organism pathway
Organism: Paradevosia tibetensis (Prokaryotes > Bacteria > Alphaproteobacteria > Paradevosia)
Projected from a reference pathway through KEGG orthologs, so not all of it need apply to this organism.

## Reaction sequence 1 (genes listed for only part of it)
(1) L-Glutamate => 4-Aminobutanoate. Reaction R00261. No gene is listed for this step.
(2) 4-Aminobutanoate <=> Succinate semialdehyde. 4-Aminobutanoate + 2-Oxoglutarate <=> Succinate semialdehyde + L-Glutamate (R01648, EC 2.6.1.19). Catalysed by 4-aminobutyrate aminotransferase / (S)-3-amino-2-methylpropionate transaminase / 5-aminovalerate transaminase: gabT (FNA67_02245).
(3) Succinate semialdehyde => Succinate. Succinate semialdehyde + NAD+ + H2O <=> Succinate + NADH + H+ (R00713, EC 1.2.1.16). Catalysed by succinate-semialdehyde dehydrogenase / glutarate-semialdehyde dehydrogenase: FNA67_00195, FNA67_02250, gabD (FNA67_07470), FNA67_12730. Alternatively: Succinate semialdehyde + NADP+ + H2O <=> Succinate + NADPH + H+ (R00714, EC 1.2.1.16, 1.2.1.79). Catalysed by succinate-semialdehyde dehydrogenase / glutarate-semialdehyde dehydrogenase: FNA67_00195, FNA67_02250, gabD, FNA67_12730.

## Further reactions
* Acetyl-CoA <=> Acetoacetyl-CoA. 2 Acetyl-CoA <=> CoA + Acetoacetyl-CoA (R00238, EC 2.3.1.9). Catalysed by acetyl-CoA C-acetyltransferase: FNA67_12115, FNA67_18250.
* Acetoacetate <=> (R)-3-Hydroxybutanoate. (R)-3-Hydroxybutanoate + NAD+ <=> Acetoacetate + NADH + H+ (R01361, EC 1.1.1.30). Catalysed by 3-hydroxybutyrate dehydrogenase: FNA67_12145.
* Acetoacetate => Acetoacetyl-CoA. ATP + Acetoacetate + CoA <=> AMP + Diphosphate + Acetoacetyl-CoA (R01357, EC 6.2.1.16). Catalysed by acetoacetyl-CoA synthetase: FNA67_12110.
* Succinate <=> Fumarate. Quinone + Succinate <=> Hydroquinone + Fumarate (R02164, EC 1.3.5.1). Catalysed by succinate dehydrogenase flavoprotein subunit: FNA67_20755; succinate dehydrogenase iron-sulfur subunit: FNA67_20740; succinate dehydrogenase cytochrome b subunit: sdhC (FNA67_20765); succinate dehydrogenase membrane anchor subunit: sdhD (FNA67_20760).
* Pyruvate => (S)-2-Acetolactate. (S)-2-Acetolactate + CO2 <=> 2 Pyruvate (R00226, EC 2.2.1.6). Catalysed by acetolactate synthase I/II/III large subunit: FNA67_00255, FNA67_14600; acetolactate synthase I/III small subunit: ilvN (FNA67_14595).
* Crotonoyl-CoA <=> (S)-3-Hydroxybutanoyl-CoA. (S)-3-Hydroxybutanoyl-CoA <=> Crotonoyl-CoA + H2O (R03026, EC 4.2.1.17). Catalysed by 3-hydroxyacyl-CoA dehydrogenase / enoyl-CoA hydratase / 3-hydroxybutyryl-CoA epimerase: FNA67_18255.
* (S)-3-Hydroxybutanoyl-CoA <=> Acetoacetyl-CoA. (S)-3-Hydroxybutanoyl-CoA + NAD+ <=> Acetoacetyl-CoA + NADH + H+ (R01975, EC 1.1.1.35). Catalysed by 3-hydroxyacyl-CoA dehydrogenase / enoyl-CoA hydratase / 3-hydroxybutyryl-CoA epimerase: FNA67_18255.
* (S)-3-Hydroxybutanoyl-CoA <=> (R)-3-Hydroxybutanoyl-CoA (R03276, EC 5.1.2.3). Catalysed by 3-hydroxyacyl-CoA dehydrogenase / enoyl-CoA hydratase / 3-hydroxybutyryl-CoA epimerase: FNA67_18255.
* Maleic acid <=> Fumarate (R01087, EC 5.2.1.1). Catalysed by maleate isomerase: FNA67_03040.
* 2-Hydroxyglutarate <=> 2-Hydroxyglutaryl-CoA. Acetyl-CoA + 2-Hydroxyglutarate <=> Acetate + 2-Hydroxyglutaryl-CoA (R04000, EC 2.8.3.12). Catalysed by glutaconate CoA-transferase, subunit A: FNA67_10660; glutaconate CoA-transferase, subunit B: FNA67_10655.

## Compounds on the reference map, across all species
Pyruvate; Acetyl-CoA; L-Glutamate; 2-Oxoglutarate; Succinate; Succinyl-CoA; Fumarate; Methanol; Butanoyl-CoA; Acetoacetate; Acetone; Succinate semialdehyde; Butanoic acid; Acetoacetyl-CoA; 4-Aminobutanoate; (S)-3-Hydroxy-3-methylglutaryl-CoA; (R)-Malate; Diacetyl; (R)-Acetoin; Crotonoyl-CoA; 4-Hydroxybutanoic acid; (R)-3-Hydroxybutanoate; (S)-3-Hydroxybutanoyl-CoA; Maleic acid; Butanal; (S)-Acetoin; Propan-2-ol; Vinylacetyl-CoA; Glutaconyl-1-CoA; Butanoylphosphate; 2-Hydroxyglutarate; (R,R)-Butane-2,3-diol; (S,S)-Butane-2,3-diol; 2-Hydroxyglutaryl-CoA; (R)-3-Hydroxybutanoyl-CoA; (R)-3-((R)-3-Hydroxybutanoyloxy)butanoate; (S)-2-Acetolactate; 1-Butanol; Poly-beta-hydroxybutyrate; 3-Butynoate; 3-Butyn-1-al; 3-Butyn-1-ol; 4-Hydroxybutyryl-CoA; Methyl acetate; meso-2,3-Butanediol; Propane; Butane

The pathway described above: Butanoate metabolism - Paradevosia tibetensis
KEGG pathway yti00650
Class: Metabolism > Carbohydrate metabolism

## Related pathways
* Glycolysis / Gluconeogenesis; Citrate cycle (TCA cycle); Alanine, aspartate and glutamate metabolism; Arginine and proline metabolism; Pyruvate metabolism; Vitamin B6 metabolism
